Pathway: Propanoate metabolism - Nitrosopumilus piranensis
KEGG pathway nid00640
Organism: Nitrosopumilus piranensis (Prokaryotes > Archaea > Nitrososphaerota > Nitrosopumilus)
The steps and any description are KEGG's general ones. This genome's genes are matched to them by orthology.
Only part of this genome's gene assignments is listed here.
Class: Metabolism > Carbohydrate metabolism

Propanoyl-CoA metabolism, propanoyl-CoA => succinyl-CoA (module M00741, partly present)
1) Propanoyl-CoA => (S)-Methylmalonyl-CoA. Reaction R01859.
2) (S)-Methylmalonyl-CoA <=> (R)-Methylmalonyl-CoA. (R)-Methylmalonyl-CoA <=> (S)-Methylmalonyl-CoA (R02765, EC 5.1.99.1). Catalysed by methylmalonyl-CoA/ethylmalonyl-CoA epimerase: NPIRD3C_1211.
3) (R)-Methylmalonyl-CoA <=> Succinyl-CoA (R00833, EC 5.4.99.2). Catalysed by methylmalonyl-CoA mutase, N-terminal domain: mut (NPIRD3C_1210); methylmalonyl-CoA mutase, C-terminal domain: NPIRD3C_1206.

Further reactions
- Oxaloacetate + Propanoyl-CoA <=> 2-Methylcitrate. 2-Methylcitrate + CoA <=> Propanoyl-CoA + Oxaloacetate + H2O (R00931, EC 2.3.3.5). Catalysed by 2-methylcitrate synthase: gltA (NPIRD3C_1009).
- (Z)-But-2-ene-1,2,3-tricarboxylate <=> (2S,3R)-3-Hydroxybutane-1,2,3-tricarboxylate. (2S,3R)-3-Hydroxybutane-1,2,3-tricarboxylate <=> (Z)-But-2-ene-1,2,3-tricarboxylate + H2O (R04425, EC 4.2.1.99). Catalysed by aconitate hydratase A / 2-methylisocitrate dehydratase: aco (NPIRD3C_2127).
- Propanoyl-CoA <=> Propionyladenylate. Propionyladenylate + CoA <=> AMP + Propanoyl-CoA (R00926, EC 6.2.1.1). Catalysed by acetyl-CoA synthetase: NPIRD3C_1332, acsA (NPIRD3C_1545).
- Propionyladenylate <=> Propanoate. ATP + Propanoate <=> Diphosphate + Propionyladenylate (R01354, EC 6.2.1.1). Catalysed by acetyl-CoA synthetase: NPIRD3C_1332, acsA.
- Succinate <=> Succinyl-CoA. ATP + Succinate + CoA <=> ADP + Orthophosphate + Succinyl-CoA (R00405, EC 6.2.1.5). Catalysed by succinyl-CoA synthetase alpha subunit: sucD (NPIRD3C_0964); succinyl-CoA synthetase beta subunit: sucC (NPIRD3C_0965).
